Organism: Halalkalibacterium halodurans C-125, genome GCF_000011145.1 (Bacilli); 7 of 8 orthologous groups of one pathway present.

- UbiE, Ubiquinone/menaquinone biosynthesis C-methylase UbiE/MenG (COG2226): AYT26_RS01985 (WP_010896535.1, 246 aa), AYT26_RS02040 (WP_041820151.1, 77 aa), AYT26_RS03560 (WP_010896834.1, 232 aa), AYT26_RS04355 (WP_010896994.1, 235 aa), AYT26_RS08500 (WP_010897811.1, 245 aa), AYT26_RS10435 (WP_010898209.1, 253 aa), AYT26_RS11785 (WP_010898487.1, 265 aa), AYT26_RS12780 (WP_010898682.1, 220 aa), AYT26_RS19845 (WP_010900079.1, 255 aa)
- CypX, Cytochrome P450 (COG2124; EC 1.14.14.46): AYT26_RS03150 (WP_010896756.1, 453 aa), AYT26_RS09015 (WP_010897918.1, 422 aa)
- BioF, 7-keto-8-aminopelargonate synthetase (COG0156; EC 2.3.1.47): AYT26_RS19600 (WP_010900032.1, 395 aa)
- BioA, Adenosylmethionine-8-amino-7-oxononanoate aminotransferase (COG0161; EC 2.6.1.62): AYT26_RS04175 (WP_010896955.1, 451 aa), AYT26_RS05480 (WP_010897205.1, 434 aa), AYT26_RS11440 (WP_010898416.1, 445 aa)
- BioD, Dethiobiotin synthetase (COG0132; EC 6.3.3.3): AYT26_RS04180 (WP_050768956.1, 256 aa)
- BioB, Biotin synthase (COG0502; EC 2.8.1.6): AYT26_RS08975 (WP_010897909.1, 333 aa)
- BirA2, Biotin-protein ligase (COG0340; EC 6.3.4.15): AYT26_RS08680 (WP_010897847.1, 323 aa)
Not found in this genome: BioW (COG1424)

Pathway or system: Biotin biosynthesis.
